CDP-diacylglycerol biosynthesis in Tropicibacter naphthalenivorans

Class: Phospholipid metabolism. Proteins placed by automatic annotation (unreviewed entries).

Sub-pathway: CDP-diacylglycerol from sn-glycerol 3-phosphate
Step 1 of 3: glycerol-3-phosphate 1-O-acyltransferase (EC 2.3.1.15). Genes: plsB (TRN7648_01716, A0A0N7LZK9)
  sn-glycerol 3-phosphate + an acyl-CoA = a 1-acyl-sn-glycero-3-phosphate + CoA [RHEA:15325]
Step 3 of 3: phosphatidate cytidylyltransferase (EC 2.7.7.41). Genes: cdsA (TRN7648_01334, A0A0P1GN25)
  a 1,2-diacyl-sn-glycero-3-phosphate + CTP + H(+) = a CDP-1,2-diacyl-sn-glycerol + diphosphate [RHEA:16229]
